Polypeptide chain elongation in Corynebacterium cystitidis DSM 20524

Class: Protein biosynthesis. Proteins placed by automatic annotation (unreviewed entries).

Other members. Genes: efp (SAMN05661109_00326, A0A1H9PFE6)
